# Lipid metabolism > lipid degradation > glycerol metabolism > FAD-dependent glycerol-3-phosphate dehydrogenase

Organism: Magnolia biondii
Source: MapMan bin assignment (PLAZA 5.0)

Genes assigned to this bin (3):
- MBI17_g03745_MAGBIO
- MBI17_g46352_MAGBIO
- MBI18_g28045_MAGBIO

Identifier: 5.7.4.4
Parent bin: Lipid metabolism > lipid degradation > glycerol metabolism
